L-arginine degradation via AST pathway in Halomonas elongata DSM 2581

Class: Amino-acid degradation. Proteins placed by automatic annotation (unreviewed entries).

Sub-pathway: L-glutamate and succinate from L-arginine
Step 2 of 5: N-succinylarginine dihydrolase (EC 3.5.3.23). Genes: aruB (HELO_1419, E1V6H3)
  N(2)-succinyl-L-arginine + 2 H2O + 2 H(+) = N(2)-succinyl-L-ornithine + 2 NH4(+) + CO2 [RHEA:19533]
Step 4 of 5: succinylglutamate-semialdehyde dehydrogenase (EC 1.2.1.71). Genes: aruD (HELO_1418, E1V6H2)
  N-succinyl-L-glutamate 5-semialdehyde + NAD(+) + H2O = N-succinyl-L-glutamate + NADH + 2 H(+) [RHEA:10812]
Step 5 of 5: succinylglutamate desuccinylase (EC 3.5.1.96). Genes: aruE (HELO_1552, E1V785)
  N-succinyl-L-glutamate + H2O = L-glutamate + succinate [RHEA:15169]
